# Aldosterone synthesis and secretion - Trichechus manatus latirostris (Florida manatee)
KEGG pathway tmu04925
Organism: Trichechus manatus latirostris (Florida manatee) (Eukaryotes > Animals > Mammals > other Eutheria)
Derived from the reference map by orthology, which does not show that the pathway is active here.
Class: Organismal Systems > Endocrine system

[Interactions and regulation (reference wiring, genes placed by orthology)]
  Key: -> activation, -| inhibition, => induced expression, =| repressed expression, --- binding, -+- dissociation, ..> indirect effect, -/- lost interaction, ... state change.
  AGT -> AGTR1
  AGTR1 -> GNA11/101347192 [GNAQ]
  GNA11/101347192 [GNAQ] -> PLCB3 group (PLCB3, PLCB2, PLCB1, PLCB4)
  PLCB3 group -> D-myo-Inositol 1,4,5-trisphosphate; Diacylglycerol
  PLCB3 group -| KCNK3/KCNK9 (indirect effect)
  D-myo-Inositol 1,4,5-trisphosphate -> ITPR1/ITPR2/ITPR3
  Diacylglycerol -> PRKCA group (PRKCA, PRKCB, PRKCG, PRKCE)
  PRKCA group ..> PRKD1/PRKD3/PRKD2 (phosphorylation)
  PRKD1/PRKD3/PRKD2 -> the complex of ATF1 + CREB1 group (CREB1, ATF2, ATF4, CREB3L1, CREB3L4, CREB3L2, CREB3, CREB3L3, CREB5, ATF6B) (phosphorylation)
  Calcium cation -> CALM3 group (CALM3, CALML4, CALM2, CALM1, CALML6, 101358846 [CALM], 101359111 [CALM])
  CALM3 group -> CAMK1G group (CAMK1G, CAMK1, CAMK1D, CAMK2B, CAMK2D, CAMK2A, CAMK2G, CAMK4)
  CAMK1G group -> the complex of ATF1 + CREB1 group (phosphorylation)
  NR4A2 => STAR
  NR4A1 => STAR
  CREB1 group => STAR
  POMC is linked to MC2R (relation type not given)
  MC2R -> GNAS/101348142 [GNAS]
  GNAS/101348142 [GNAS] -> ADCY1 group (ADCY1, ADCY2, ADCY3, ADCY4, ADCY5, ADCY6, ADCY7, ADCY8, ADCY9)
  ADCY1 group -> 3',5'-Cyclic AMP
  3',5'-Cyclic AMP -> PRKACB/PRKACA
  PRKACB/PRKACA -> the complex of ATF1 + CREB1 group (phosphorylation)
  NPPA -> NPR1
  NPR1 -> 3',5'-Cyclic GMP
  3',5'-Cyclic GMP -> PDE2A

[Genes]
  HSD3B2 (101358325): 3 beta-hydroxysteroid dehydrogenase/Delta 5-->4-isomerase type 2 [K00070; EC 1.1.1.145, 5.3.3.1]
  101357207: cholesterol side-chain cleavage enzyme, mitochondrial [K00498; EC 1.14.15.6]
  101359524: steroid 21-hydroxylase [K00513; EC 1.14.14.16]
  ATP1A3 (101345071): sodium/potassium-transporting ATPase subunit alpha-3 [K01539; EC 7.2.2.13]
  101355408: sodium/potassium-transporting ATPase subunit alpha-2 [K01539; EC 7.2.2.13]
  101361490: LOW QUALITY PROTEIN: sodium/potassium-transporting ATPase subunit alpha-4 [K01539; EC 7.2.2.13]
  ATP1A1 (101361788): sodium/potassium-transporting ATPase subunit alpha-1 [K01539; EC 7.2.2.13]
  ATP1B4 (101343098): protein ATP1B4 isoform X3 [K01540]
  ATP1B3 (101343204): sodium/potassium-transporting ATPase subunit beta-3 [K01540]
  ATP1B2 (101352110): sodium/potassium-transporting ATPase subunit beta-2 [K01540]
  ATP1B1 (101358687): sodium/potassium-transporting ATPase subunit beta-1 isoform X1 [K01540]
  CALM3 (101346240): calmodulin-3 [K02183]
  CALML4 (101346473): calmodulin-like protein 4 [K02183]
  CALM2 (101347126): calmodulin-2 isoform X2 [K02183]
  CALM1 (101358487): calmodulin [K02183]
  101358846: LOW QUALITY PROTEIN: calmodulin-like protein 3 [K02183]
  101359111: calmodulin-like [K02183]
  CALML6 (101361121): LOW QUALITY PROTEIN: calmodulin-like protein 6 [K02183]
  PRKCA (101348250): protein kinase C alpha type isoform X2 [K02677; EC 2.7.11.13]
  AGTR1 (101346145): type-1 angiotensin II receptor [K04166]
  MC2R (101345427): adrenocorticotropic hormone receptor [K04200]
  PRKACB (101342638): cAMP-dependent protein kinase catalytic subunit beta isoform X1 [K04345; EC 2.7.11.11]
  PRKACA (101348995): cAMP-dependent protein kinase catalytic subunit alpha [K04345; EC 2.7.11.11]
  ATF4 (101345357): cyclic AMP-dependent transcription factor ATF-4 [K04374]
  ATF2 (101359884): cyclic AMP-dependent transcription factor ATF-2 [K04450]
  NR4A1 (101346441): nuclear receptor subfamily 4 group A member 1 isoform X2 [K04465]
  CAMK2B (101353082): calcium/calmodulin-dependent protein kinase (CaM kinase) II [K04515; EC 2.7.11.17]
  CAMK2D (101353435): calcium/calmodulin-dependent protein kinase (CaM kinase) II [K04515; EC 2.7.11.17]
  CAMK2A (101359224): calcium/calmodulin-dependent protein kinase (CaM kinase) II [K04515; EC 2.7.11.17]
  CAMK2G (101361961): calcium/calmodulin-dependent protein kinase (CaM kinase) II [K04515; EC 2.7.11.17]
  101348142: guanine nucleotide-binding protein G(s) subunit alpha [K04632]
  GNAS (101361837): guanine nucleotide-binding protein G(s) subunit alpha [K04632]
  101347192: guanine nucleotide-binding protein G(q) subunit alpha [K04634]
  GNA11 (101345890): guanine nucleotide-binding protein subunit alpha-11 [K04635]
  CACNA1C (101360945): voltage-dependent L-type calcium channel subunit alpha-1C isoform X1 [K04850]
  CACNA1D (101357085): voltage-dependent L-type calcium channel subunit alpha-1D isoform X1 [K04851]
  CACNA1F (101340818): voltage-dependent L-type calcium channel subunit alpha-1F isoform X1 [K04853]
  CACNA1G (101351856): voltage-dependent T-type calcium channel subunit alpha-1G isoform X1 [K04854]
  CACNA1H (101344111): voltage-dependent T-type calcium channel subunit alpha-1H [K04855]
  CACNA1I (101345870): voltage-dependent T-type calcium channel subunit alpha-1I [K04856]
  CACNA1S (101343945): voltage-dependent L-type calcium channel subunit alpha-1S [K04857]
  KCNK3 (101355436): potassium channel subfamily K member 3 [K04914]
  KCNK9 (101350672): potassium channel subfamily K member 9 [K04919]
  ITPR1 (101346534): inositol 1,4,5-trisphosphate receptor type 1 [K04958]
  ITPR2 (101356404): inositol 1,4,5-trisphosphate receptor type 2 [K04959]
  ITPR3 (101354392): inositol 1,4,5-trisphosphate receptor type 3 [K04960]
  KCNJ5 (101341082): G protein-activated inward rectifier potassium channel 4 [K04999]
  POMC (101350203): pro-opiomelanocortin [K05228]
  ATP2B1 (101345311): plasma membrane calcium-transporting ATPase 1 isoform X1 [K05850; EC 7.2.2.10]
  ATP2B2 (101353522): plasma membrane calcium-transporting ATPase 2 isoform X1 [K05850; EC 7.2.2.10]
  ATP2B4 (101356210): plasma membrane calcium-transporting ATPase 4 [K05850; EC 7.2.2.10]
  ATP2B3 (101359950): plasma membrane calcium-transporting ATPase 3 isoform X1 [K05850; EC 7.2.2.10]
  PLCB3 (101344242): 1-phosphatidylinositol 4,5-bisphosphate phosphodiesterase beta-3 [K05858; EC 3.1.4.11]
  PLCB2 (101349967): 1-phosphatidylinositol 4,5-bisphosphate phosphodiesterase beta-2 isoform X1 [K05858; EC 3.1.4.11]
  PLCB1 (101352296): 1-phosphatidylinositol 4,5-bisphosphate phosphodiesterase beta-1 isoform X1 [K05858; EC 3.1.4.11]
  PLCB4 (101361375): 1-phosphatidylinositol 4,5-bisphosphate phosphodiesterase beta-4 [K05858; EC 3.1.4.11]
  CAMK4 (101343253): calcium/calmodulin-dependent protein kinase IV [K05869; EC 2.7.11.17]
  CREB1 (101356881): cyclic AMP-responsive element-binding protein 1 isoform X1 [K05870]
  PRKD1 (101341230): serine/threonine-protein kinase D1 isoform X2 [K06070; EC 2.7.11.13]
  PRKD3 (101341622): serine/threonine-protein kinase D3 isoform X1 [K06070; EC 2.7.11.13]
  PRKD2 (101361533): serine/threonine-protein kinase D2 [K06070; EC 2.7.11.13]
  LIPE (101361564): hormone-sensitive lipase [K07188; EC 3.1.1.79]
  ADCY1 (101354868): adenylate cyclase 1 [K08041; EC 4.6.1.1]
  ADCY2 (101360334): adenylate cyclase 2 [K08042; EC 4.6.1.1]
  ADCY3 (101349290): adenylate cyclase 3 [K08043; EC 4.6.1.1]
  ADCY4 (101350438): adenylate cyclase 4 [K08044; EC 4.6.1.1]
  ADCY5 (101346041): adenylate cyclase 5 [K08045; EC 4.6.1.1]
  ADCY6 (101349243): adenylate cyclase 6 [K08046; EC 4.6.1.1]
  ADCY7 (101341715): adenylate cyclase 7 [K08047; EC 4.6.1.1]
  ADCY8 (101350704): adenylate cyclase 8 [K08048; EC 4.6.1.1]
  ADCY9 (101344705): adenylate cyclase 9 [K08049; EC 4.6.1.1]
  NR4A2 (101355181): nuclear receptor subfamily 4 group A member 2 isoform X1 [K08558]
  CAMK1G (101340815): calcium/calmodulin-dependent protein kinase I [K08794; EC 2.7.11.17]
  CAMK1 (101348553): calcium/calmodulin-dependent protein kinase I [K08794; EC 2.7.11.17]
  CAMK1D (101350143): calcium/calmodulin-dependent protein kinase I [K08794; EC 2.7.11.17]
  CREB5 (101345798): cyclic AMP-responsive element-binding protein 5 isoform X1 [K09047]
  CREB3L1 (101344076): cyclic AMP-responsive element-binding protein 3-like protein 1 [K09048]
  CREB3L4 (101344337): cyclic AMP-responsive element-binding protein 3-like protein 4 [K09048]
  CREB3L2 (101349137): cyclic AMP-responsive element-binding protein 3-like protein 2 [K09048]
  CREB3 (101352607): cyclic AMP-responsive element-binding protein 3 [K09048]
  CREB3L3 (101355964): cyclic AMP-responsive element-binding protein 3-like protein 3 [K09048]
  ATF6B (101359783): cyclic AMP-dependent transcription factor ATF-6 beta [K09049]
  ATF1 (101361911): cyclic AMP-dependent transcription factor ATF-1 isoform X1 [K09053]
  AGT (101351576): angiotensinogen [K09821]
  NPR1 (101346019): atrial natriuretic peptide receptor 1 [K12323; EC 4.6.1.2]
  NPPA (101359460): natriuretic peptides A [K12334]
  LDLR (101342003): low-density lipoprotein receptor [K12473]
  DAGLB (101348695): sn1-specific diacylglycerol lipase beta isoform X1 [K13806; EC 3.1.1.116]
  SCARB1 (101343540): scavenger receptor class B member 1 [K13885]
  101348360: calcium release-activated calcium channel protein 1 [K16056]
  STAR (101340320): steroidogenic acute regulatory protein, mitochondrial [K16931]
  PRKCE (101349247): novel protein kinase C epsilon type [K18050; EC 2.7.11.13]
  PDE2A (101352129): cGMP-dependent 3',5'-cyclic phosphodiesterase [K18283; EC 3.1.4.17]
  PRKCB (101356454): classical protein kinase C beta type [K19662; EC 2.7.11.13]
  PRKCG (101351254): classical protein kinase C gamma type [K19663; EC 2.7.11.13]
